Prephenate biosynthesis in Streptomyces melanosporofaciens

Class: Metabolic intermediate biosynthesis. Proteins placed by automatic annotation (unreviewed entries).

Sub-pathway: prephenate from chorismate
Step 1 of 1: chorismate mutase (EC 5.4.99.5). Genes: SAMN04490356_8373 (A0A1H5AJJ3)
  chorismate = prephenate [RHEA:13897]
